Acinetobacter baumannii Ab04-mff
================================

Carbohydrate-active enzymes of this genome, by CAZy family (locus or protein name [GenBank protein]).
Taxonomy ID: 470
Lineage: cellular organisms; Bacteria; Pseudomonadati; Pseudomonadota; Gammaproteobacteria; Moraxellales; Moraxellaceae; Acinetobacter; Acinetobacter calcoaceticus/baumannii complex
Glycoside Hydrolases (GH) in 21 proteins; GlycosylTransferases (GT) in 21 proteins; Carbohydrate Esterases (CE) in 3 proteins; Carbohydrate-Binding Modules (CBM) in 4 proteins

GH3 (1): ACX61_16235 [AKQ31888.1]
GH19 (1): ACX61_07905 [AKQ30315.1]
GH23 (6): ACX61_19990 [AKQ32681.1]; ACX61_04080 [AKQ29595.1]; ACX61_17830 [AKQ32461.1]; ACX61_02430 [AKQ29295.1]; ACX61_04065 [AKQ29592.1]; ACX61_19885 [AKQ32662.1]
GH23+CBM50+CBM50+CBM50+CBM50+CBM50+CBM50+CBM50+CBM50 (1): ACX61_13600 [AKQ31399.1]
GH24 (2): ACX61_06365 [AKQ30025.1]; ACX61_07130 [AKQ30170.1]
GH25 (1): ACX61_17785 [AKQ32174.1]
GH103 (2): ACX61_18720 [AKQ32339.1]; ACX61_05585 [AKQ29881.1]
GH104 (1): ACX61_06335 [AKQ30019.1]
GH108 (3): ACX61_13715 [AKQ31419.1]; ACX61_05955 [AKQ32394.1]; ACX61_12250 [AKQ31149.1]
GHnc (2): ACX61_04610 [AKQ29694.1]; ACX61_05580 [AKQ29880.1]
GT2 (6): ACX61_02795 [AKQ29356.1]; ACX61_04825 [AKQ29736.1]; ACX61_04315 [AKQ29639.1]; ACX61_06885 [AKQ30124.1]; ACX61_06515 [AKQ30051.1]; ACX61_14300 [AKQ31530.1]
GT4 (4): ACX61_18375 [AKQ32279.1]; ACX61_02800 [AKQ29357.1]; ACX61_16225 [AKQ31886.1]; ACX61_16550 [AKQ31948.1]
GT19 (1): ACX61_09870 [AKQ30694.1]
GT20 (1): ACX61_14980 [AKQ31654.1]
GT25 (1): ACX61_02810 [AKQ29359.1]
GT28 (1): ACX61_00825 (MurG) [AKQ28995.1]
GT30 (1): ACX61_00945 [AKQ29019.1]
GT32 (1): ACX61_02820 [AKQ29361.1]
GT51 (3): ACX61_14070 [AKQ31484.1]; ACX61_01550 [AKQ29128.1]; ACX61_06110 [AKQ29978.1]
GT119 (2): ACX61_05590 [AKQ29882.1]; ACX61_17465 [AKQ32113.1]
CE4 (1): ACX61_00750 [AKQ28980.1]
CE4+GH153 (1): ACX61_14305 [AKQ31531.1]
CE11 (1): ACX61_00855 [AKQ29001.1]
CBM50 (3): ACX61_05105 [AKQ29792.1]; ACX61_14895 [AKQ31637.1]; ACX61_17900 [AKQ32190.1]